Peptidoglycan biosynthesis in Geodermatophilus saharensis

Class: Cell wall biogenesis. Proteins placed by automatic annotation (unreviewed entries).

Member: D-alanine--D-alanine ligase (EC 6.3.2.4). Genes: ddl (SAMN04488107_0747, A0A239AEN9), ddl (SAMN04488107_3815, A0A239HGD5)
  2 D-alanine + ATP = D-alanyl-D-alanine + ADP + phosphate + H(+) [RHEA:11224]
Member: UDP-N-acetylmuramate dehydrogenase (EC 1.3.1.98). Genes: murB (SAMN04488107_0158, A0A238ZM22)
  UDP-N-acetyl-alpha-D-muramate + NADP(+) = UDP-N-acetyl-3-O-(1-carboxyvinyl)-alpha-D-glucosamine + NADPH + H(+) [RHEA:12248]
Member: UDP-N-acetylmuramoyl-L-alanine--D-glutamate ligase (EC 6.3.2.9); UDP-N-acetylmuramoyl-L-alanine--L-glutamate ligase (EC 6.3.2.53). Genes: murD2 (SAMN04488107_0146, A0A238ZKM2)
  UDP-N-acetyl-alpha-D-muramoyl-L-alanine + D-glutamate + ATP = UDP-N-acetyl-alpha-D-muramoyl-L-alanyl-D-glutamate + ADP + phosphate + H(+) [RHEA:16429]
  UDP-N-acetyl-alpha-D-muramoyl-L-alanine + L-glutamate + ATP = UDP-N-acetyl-alpha-D-muramoyl-L-alanyl-L-glutamate + ADP + phosphate + H(+) [RHEA:58816]
Member: UDP-N-acetylglucosamine 1-carboxyvinyltransferase (EC 2.5.1.7). Genes: murA (SAMN04488107_0656, A0A239A9C7)
  phosphoenolpyruvate + UDP-N-acetyl-alpha-D-glucosamine = UDP-N-acetyl-3-O-(1-carboxyvinyl)-alpha-D-glucosamine + phosphate [RHEA:18681]
Member: UDP-N-acetylmuramate--L-alanine ligase (EC 6.3.2.8). Genes: murC (SAMN04488107_1149, A0A239BHX3)
  UDP-N-acetyl-alpha-D-muramate + L-alanine + ATP = UDP-N-acetyl-alpha-D-muramoyl-L-alanine + ADP + phosphate + H(+) [RHEA:23372]
Member: UDP-N-acetylmuramoyl-L-alanyl-D-glutamate--2,6-diaminopimelate ligase (EC 6.3.2.13). Genes: murE (SAMN04488107_1154, A0A239BH78)
  UDP-N-acetyl-alpha-D-muramoyl-L-alanyl-D-glutamate + meso-2,6-diaminopimelate + ATP = UDP-N-acetyl-alpha-D-muramoyl-L-alanyl-gamma-D-glutamyl-meso-2,6-diaminopimelate + ADP + phosphate + H(+) [RHEA:23676]
Member: UDP-N-acetylmuramoyl-tripeptide--D-alanyl-D-alanine ligase (EC 6.3.2.10). Genes: murF (SAMN04488107_1153, A0A239BFK0)
  D-alanyl-D-alanine + UDP-N-acetyl-alpha-D-muramoyl-L-alanyl-gamma-D-glutamyl-meso-2,6-diaminopimelate + ATP = UDP-N-acetyl-alpha-D-muramoyl-L-alanyl-gamma-D-glutamyl-meso-2,6-diaminopimeloyl-D-alanyl-D-alanine + ADP + phosphate + H(+) [RHEA:28374]
Member: phospho-N-acetylmuramoyl-pentapeptide-transferase (EC 2.7.8.13). Genes: mraY (SAMN04488107_1152, A0A239BI27)
  UDP-N-acetyl-alpha-D-muramoyl-L-alanyl-gamma-D-glutamyl-meso-2,6-diaminopimeloyl-D-alanyl-D-alanine + di-trans,octa-cis-undecaprenyl phosphate = di-trans,octa-cis-undecaprenyl diphospho-N-acetyl-alpha-D-muramoyl-L-alanyl-D-glutamyl-meso-2,6-diaminopimeloyl-D-alanyl-D-alanine + UMP [RHEA:28386]
Member: undecaprenyldiphospho-muramoylpentapeptide beta-N-acetylglucosaminyltransferase (EC 2.4.1.227). Genes: murG (SAMN04488107_1150, A0A239BHR9)
  di-trans,octa-cis-undecaprenyl diphospho-N-acetyl-alpha-D-muramoyl-L-alanyl-D-glutamyl-meso-2,6-diaminopimeloyl-D-alanyl-D-alanine + UDP-N-acetyl-alpha-D-glucosamine = di-trans,octa-cis-undecaprenyl diphospho-[N-acetyl-alpha-D-glucosaminyl-(1->4)]-N-acetyl-alpha-D-muramoyl-L-alanyl-D-glutamyl-meso-2,6-diaminopimeloyl-D-alanyl-D-alanine + UDP + H(+) [RHEA:31227]
Member: UDP-N-acetyl-alpha-D-muramoyl-L-alanyl-L-glutamate epimerase (EC 5.1.1.23). Genes: murL (SAMN04488107_0147, A0A238ZKX4)
  UDP-N-acetyl-alpha-D-muramoyl-L-alanyl-L-glutamate + ATP + H2O = UDP-N-acetyl-alpha-D-muramoyl-L-alanyl-D-glutamate + AMP + diphosphate + H(+) [RHEA:58812]
Other members. Genes: murE (SAMN04488107_4396, A0A239ILA6), SAMN04488107_4528 (A0A239IWN5)
